Organism: Thellungiella parvula
Source: PlantRegMap
Method: promoter motif matches that lie in conserved elements or pass the FunTFBS conservation filter

Targets with a functional binding site (FunTFBS) (17):
Tp2g00460, Tp6g00230, Tp7g32270, Tp1g02870, Tp3g34060, Tp2g20750, Tp3g03050, Tp6g08460, Tp5g05270, Tp1g16500, Tp1g14520, Tp7g10950, Tp3g01130, Tp7g33340, Tp3g20480, Tp7g12900, Tp2g20740

Targets with a motif in a conserved element (36):
Tp1g02380, Tp1g26590, Tp1g29580, Tp1g36750, Tp2g09360, Tp2g15200, Tp2g18830, Tp2g23430, Tp3g04200, Tp3g13620, Tp3g13840, Tp3g18090, Tp3g29460, Tp3g31530, Tp4g08740, Tp4g16500, Tp4g20510, Tp4g26530, Tp4g26550, Tp5g00490, Tp5g02410, Tp5g07740, Tp5g25460, Tp5g26450, Tp5g34770,
Tp6g02830, Tp6g08640, Tp6g29410, Tp6g38690, Tp7g22760, Tp7g24640, Tp7g25030, Tp7g26000, Tp7g31010, Tp7g32260, Tp7g33480

Regulon: Tp2g16860 targets
